Regulon: Thhalv10018892m.g targets
Species: Eutrema salsugineum
Database: PlantRegMap
Method: promoter motif matches that lie in conserved elements or pass the FunTFBS conservation filter

Targets with a functional binding site (FunTFBS) (3):
Thhalv10006447m.g, Thhalv10011633m.g, Thhalv10029495m.g

Targets with a motif in a conserved element (47):
Thhalv10024539m.g, Thhalv10018160m.g, Thhalv10005311m.g, Thhalv10011730m.g, Thhalv10017567m.g, Thhalv10002492m.g, Thhalv10018445m.g, Thhalv10018271m.g, Thhalv10020127m.g, Thhalv10028226m.g, Thhalv10004338m.g, Thhalv10024387m.g, Thhalv10008000m.g, Thhalv10012507m.g, Thhalv10026771m.g, Thhalv10024738m.g, Thhalv10019633m.g, Thhalv10002901m.g, Thhalv10023527m.g, Thhalv10019044m.g, Thhalv10017098m.g, Thhalv10017321m.g, Thhalv10007049m.g, Thhalv10010451m.g, Thhalv10021783m.g,
Thhalv10004596m.g, Thhalv10018536m.g, Thhalv10011388m.g, Thhalv10018235m.g, Thhalv10026182m.g, Thhalv10003653m.g, Thhalv10014885m.g, Thhalv10002557m.g, Thhalv10006472m.g, Thhalv10016917m.g, Thhalv10022742m.g, Thhalv10011746m.g, Thhalv10002433m.g, Thhalv10026094m.g, Thhalv10013810m.g, Thhalv10008719m.g, Thhalv10014308m.g, Thhalv10025800m.g, Thhalv10008120m.g, Thhalv10011164m.g, Thhalv10009195m.g, Thhalv10029201m.g
